Organism: Chlamydiifrater volucris, genome GCF_902806995.1 (Chlamydiota); 7 of 9 orthologous groups of one pathway present.

- SecA, Preprotein translocase subunit SecA (COG0653): KJA62_RS00040 (WP_213318000.1, 967 aa)
- SecE, Preprotein translocase subunit SecE (COG0690): KJA62_RS01085 (WP_213318204.1, 81 aa)
- SecG, Protein translocase subunit SecG (COG1314): KJA62_RS03170 (WP_213318578.1, 103 aa)
- SecY, Preprotein translocase subunit SecY (COG0201): KJA62_RS04130 (WP_213318744.1, 453 aa)
- Srp, Signal recognition particle GTPase Srp/Ffh (COG0541): KJA62_RS01300 (WP_213318245.1, 447 aa)
- FtsY, Signal recognition particle GTPase FtsY (COG0552): KJA62_RS00660 (WP_213318129.1, 289 aa)
- YidC, Membrane protein insertase Oxa1/YidC/SpoIIIJ (COG0706): KJA62_RS02160 (WP_213318395.1, 796 aa)
Not found in this genome: SecB (COG1952), Oxa1 (COG1422)

Pathway or system: Sec pathway.
